DNAH12
Organism: Homo sapiens
Evidence: text mining, prediction, high-throughput screens or automatic expansion of pathway diagrams; not curated as such by hand
Identifier: Q6ZR08
Protein name: Dynein axonemal heavy chain 12

Text-mined or predicted regulation:
1. Transcription factors without a cited paper, each regulates transcription of DNAH12: CEBPA, CTCF, ESR1, FOS, FOXA1, GATA2, GATA3, HNF4A, STAT1 [PAZAR, DoRothEA confidence D]